One subsystem of EMBL GEMs Thiolapillus brandeum Hiromi 1, a genome-scale metabolic model of Thiolapillus brandeum Hiromi 1: 4 reactions.
The model file names no subsystems; reactions are grouped by the subsystem or pathway that their identifiers have in BiGG, VMH, KEGG or MetaCyc, so a group may be only a fragment of its pathway.

1. 3 4 dihydroxyphenylacetate 2 3 dioxygenase, EC 1.13.11.15
   O2 + 3-4-Dihydroxyphenylacetate => H+ + 2-Hydroxy-5-carboxymethylmuconate-Semialdehyde  (cytosol)

2. 4 carboxy 2 hydroxymuconate 6 semialdehyde dehydrogenase, EC 1.2.1.60
   H2O + Nicotinamide adenine dinucleotide + 2-Hydroxy-5-carboxymethylmuconate-Semialdehyde => 2 H+ + Nicotinamide adenine dinucleotide - reduced + 5-Carboxymethyl-2-hydroxymuconate  (cytosol)

3. 5 carboxymethyl 2 hydroxymuconate delta isomerase, EC 5.3.3.10
   5-Carboxymethyl-2-hydroxymuconate => 5-Carboxy-2-oxohept-3-enedioate  (cytosol)

4. 5 carboxy 2 oxohept 3 enedioate decarboxylation
   H+ + 5-Carboxy-2-oxohept-3-enedioate => CO2 + 2-Hydroxyhepta-2-4-dienedioate  (cytosol)

Subsystem: 4 hydroxyphenylacetate catabolism